Tetrahydrofolate interconversion in Wolinella succinogenes DSM 1740

Class: One-carbon metabolism. Proteins placed by automatic annotation (unreviewed entries).

Member: methylenetetrahydrofolate reductase (NADH) (EC 1.5.1.54); methylenetetrahydrofolate reductase [NAD(P)H] (EC 1.5.1.20). Genes: WS1441 (Q7M8S8)
  (6S)-5-methyl-5,6,7,8-tetrahydrofolate + NAD(+) = (6R)-5,10-methylene-5,6,7,8-tetrahydrofolate + NADH + H(+) [RHEA:19821]
